Organism: Leifsonia xyli sub cynodontis DSM 46306, genome GCF_000470775.1 (Actinomycetota); 10 of 15 orthologous groups of one pathway present.

- AccC, Biotin carboxylase (COG0439; EC 6.3.4.14): O159_RS15955 (WP_236609478.1, 257 aa)
  N(6)-biotinyl-L-lysyl-[protein] + hydrogencarbonate + ATP = N(6)-carboxybiotinyl-L-lysyl-[protein] + ADP + phosphate + H(+)
- FabD, Malonyl CoA-acyl carrier protein transacylase (COG0331; EC 2.3.1.39): O159_RS06190 (WP_021754894.1, 306 aa)
  holo-[ACP] + malonyl-CoA = malonyl-[ACP] + CoA
- FabH, 3-oxoacyl-[acyl-carrier-protein] synthase III (COG0332; EC 2.3.1.41;EC 2.3.1.180): O159_RS06195 (WP_021754895.1, 336 aa)
  a fatty acyl-[ACP] + malonyl-[ACP] + H(+) = a 3-oxoacyl-[ACP] + holo-[ACP] + CO2; malonyl-[ACP] + acetyl-CoA + H(+) = 3-oxobutanoyl-[ACP] + CO2 + CoA
- FabG, 3-oxoacyl-[acyl-carrier-protein] reductase (COG1028; EC 1.1.1.100): O159_RS04240 (WP_021754526.1, 248 aa), O159_RS05805 (WP_021754815.1, 236 aa), O159_RS06030 (WP_021754860.1, 256 aa), O159_RS09540 (WP_021755597.1, 258 aa)
  a (3R)-hydroxyacyl-[ACP] + NADP(+) = a 3-oxoacyl-[ACP] + NADPH + H(+)
- FabB, 3-oxoacyl-[acyl-carrier-protein] synthase (COG0304; EC 2.3.1.41): O159_RS06205 (WP_021754897.1, 411 aa)
  a fatty acyl-[ACP] + malonyl-[ACP] + H(+) = a 3-oxoacyl-[ACP] + holo-[ACP] + CO2
- PaaJ, Acetyl-CoA acetyltransferase (COG0183; EC 2.3.1.9): O159_RS01620 (WP_021754031.1, 371 aa), O159_RS05035 (WP_021754665.1, 402 aa)
  2 acetyl-CoA = acetoacetyl-CoA + CoA
- FadB, 3-hydroxyacyl-CoA dehydrogenase (COG1250; EC 1.1.1.35): O159_RS05030 (WP_021754664.1, 711 aa)
  a (3S)-3-hydroxyacyl-CoA + NAD(+) = a 3-oxoacyl-CoA + NADH + H(+)
- CaiD, Enoyl-CoA hydratase/carnithine racemase (COG1024; EC 4.2.1.17;EC 4.2.1.149): O159_RS05030 (WP_021754664.1, 711 aa), O159_RS09330 (WP_021755554.1, 261 aa)
  (1) a 4-saturated-(3S)-3-hydroxyacyl-CoA = a (3E)-enoyl-CoA + H2O. (2) a (3S)-3-hydroxyacyl-CoA = a (2E)-enoyl-CoA + H2O; (R)-carnitinyl-CoA = crotonobetainyl-CoA + H2O
- CaiA, Acyl-CoA dehydrogenase (COG1960; EC 1.3.99.-): O159_RS02820 (WP_021754253.1, 392 aa), O159_RS11185 (WP_021755895.1, 690 aa)
- AcpP, Acyl carrier protein (COG0236): O159_RS06200 (WP_043993575.1, 83 aa)
Not found in this genome: AccA (COG0825), AccB (COG0511), AccD (COG0777), FabA (COG0764), FabI (COG0623)

Pathway or system: Fatty acids biosynthesis.
